Tyrosine metabolism - Pseudomonas wayambapalatensis
KEGG pathway pwy00350
Organism: Pseudomonas wayambapalatensis (Prokaryotes > Bacteria > other Gammaproteobacteria > Pseudomonas)
Derived from the reference map by orthology, which does not show that the pathway is active here.
Class: Metabolism > Amino acid metabolism

Tyrosine degradation, tyrosine => homogentisate (module M00044, complete in this genome):
(1) L-Tyrosine <=> 3-(4-Hydroxyphenyl)pyruvate. L-Tyrosine + 2-Oxoglutarate <=> 3-(4-Hydroxyphenyl)pyruvate + L-Glutamate (R00734, EC 2.6.1.57, 2.6.1.9). Catalysed by histidinol-phosphate aminotransferase: hisC (HU734_020905); aromatic-amino-acid transaminase: HU734_012505, HU734_018150.
(2) 3-(4-Hydroxyphenyl)pyruvate => Homogentisate. 3-(4-Hydroxyphenyl)pyruvate + Oxygen <=> Homogentisate + CO2 (R02521, EC 1.13.11.27). Catalysed by 4-hydroxyphenylpyruvate dioxygenase: hppD (HU734_014330).
(3) Homogentisate => 4-Maleylacetoacetate. Homogentisate + Oxygen <=> 4-Maleylacetoacetate (R02519, EC 1.13.11.5). Catalysed by homogentisate 1,2-dioxygenase: hmgA (HU734_021295).
(4) 4-Maleylacetoacetate <=> 4-Fumarylacetoacetate (R03181, EC 5.2.1.2). Catalysed by maleylacetoacetate isomerase: maiA (HU734_021285).
(5) 4-Fumarylacetoacetate => Acetoacetate + Fumarate. Acetoacetate + Fumarate <=> 4-Fumarylacetoacetate + H2O (R01364, EC 3.7.1.2). Catalysed by fumarylacetoacetase: fahA (HU734_021290).

Further reactions:
  3,4-Dihydroxy-L-phenylalanine => Dopamine. 3,4-Dihydroxy-L-phenylalanine <=> Dopamine + CO2 (R02080, EC 4.1.1.28). Catalysed by aromatic-L-amino-acid/L-tryptophan decarboxylase: HU734_011285.
  3,4-Dihydroxyphenylacetaldehyde => 3,4-Dihydroxyphenylacetate. 3,4-Dihydroxyphenylacetaldehyde + NAD+ + H2O <=> 3,4-Dihydroxyphenylacetate + NADH + H+ (R03300, EC 1.2.1.39). Catalysed by phenylacetaldehyde dehydrogenase: HU734_013225.
  L-Tyrosine => Tyramine. L-Tyrosine <=> Tyramine + CO2 (R00736, EC 4.1.1.28). Catalysed by aromatic-L-amino-acid/L-tryptophan decarboxylase: HU734_011285.
  Tyramine => 4-Hydroxyphenylacetaldehyde. Tyramine + H2O + Oxygen <=> 4-Hydroxyphenylacetaldehyde + Ammonia + Hydrogen peroxide (R02382, EC 1.4.3.4). Catalysed by monoamine oxidase: HU734_003025.
  4-Hydroxyphenylacetaldehyde <=> 4-Hydroxyphenylacetate. 4-Hydroxyphenylacetaldehyde + NAD+ + H2O <=> 4-Hydroxyphenylacetate + NADH + H+ (R02695, EC 1.2.1.39). Catalysed by phenylacetaldehyde dehydrogenase: HU734_013225.
  Succinate semialdehyde => Succinate. Succinate semialdehyde + NAD+ + H2O <=> Succinate + NADH + H+ (R00713, EC 1.2.1.16). Catalysed by succinate-semialdehyde dehydrogenase / glutarate-semialdehyde dehydrogenase: HU734_012215, HU734_015070.
  Succinate semialdehyde => Succinate. Succinate semialdehyde + NADP+ + H2O <=> Succinate + NADPH + H+ (R00714, EC 1.2.1.16, 1.2.1.79). Catalysed by succinate-semialdehyde dehydrogenase / glutarate-semialdehyde dehydrogenase: HU734_012215, HU734_015070.
  Dopamine => 3,4-Dihydroxyphenylacetaldehyde. Dopamine + H2O + Oxygen <=> 3,4-Dihydroxyphenylacetaldehyde + Ammonia + Hydrogen peroxide (R04300, EC 1.4.3.4). Catalysed by monoamine oxidase: HU734_003025.
  3-Methoxytyramine => 3-Methoxy-4-hydroxyphenylacetaldehyde. 3-Methoxytyramine + H2O + Oxygen <=> 3-Methoxy-4-hydroxyphenylacetaldehyde + Hydrogen peroxide + Ammonia (R04890, EC 1.4.3.4). Catalysed by monoamine oxidase: HU734_003025.
  L-Noradrenaline => 3,4-Dihydroxymandelaldehyde. L-Noradrenaline + H2O + Oxygen <=> 3,4-Dihydroxymandelaldehyde + Ammonia + Hydrogen peroxide (R02532, EC 1.4.3.4). Catalysed by monoamine oxidase: HU734_003025.
  L-Normetanephrine => 3-Methoxy-4-hydroxyphenylglycolaldehyde. L-Normetanephrine + H2O + Oxygen <=> 3-Methoxy-4-hydroxyphenylglycolaldehyde + Ammonia + Hydrogen peroxide (R04893, EC 1.4.3.4). Catalysed by monoamine oxidase: HU734_003025.
  L-Adrenaline => 3,4-Dihydroxymandelaldehyde. L-Adrenaline + H2O + Oxygen <=> 3,4-Dihydroxymandelaldehyde + Methylamine + Hydrogen peroxide (R02919, EC 1.4.3.4). Catalysed by monoamine oxidase: HU734_003025.
  L-Metanephrine => 3-Methoxy-4-hydroxyphenylglycolaldehyde. L-Metanephrine + H2O + Oxygen <=> 3-Methoxy-4-hydroxyphenylglycolaldehyde + Hydrogen peroxide + Methylamine (R04894, EC 1.4.3.4). Catalysed by monoamine oxidase: HU734_003025.
  3,4-Dihydroxyphenylethyleneglycol <=> 3,4-Dihydroxymandelaldehyde. 3,4-Dihydroxyphenylethyleneglycol + NAD+ <=> 3,4-Dihydroxymandelaldehyde + NADH + H+ (R04880, EC 1.1.1.1). Catalysed by alcohol dehydrogenase: HU734_003585; S-(hydroxymethyl)glutathione dehydrogenase / alcohol dehydrogenase: HU734_006530; alcohol dehydrogenase: yiaY (HU734_015570).

Modules complete in this genome:
  Tyrosine degradation, tyrosine => homogentisate (M00044)
